Pathway: D-Amino acid metabolism - Rathayibacter rathayi
KEGG pathway rry00470
Organism: Rathayibacter rathayi (Prokaryotes > Bacteria > Actinomycetota > Rathayibacter)
The steps and any description are KEGG's general ones. This genome's genes are matched to them by orthology.
Class: Metabolism > Metabolism of other amino acids

## Reactions
L-Alanine <=> D-Alanine (R00401, EC 5.1.1.1). Catalysed by alanine racemase: alr (C1O28_01865).
D-Alanine => D-Alanyl-D-alanine. ATP + 2 D-Alanine <=> ADP + Orthophosphate + D-Alanyl-D-alanine (R01150, EC 6.3.2.4). Catalysed by D-alanine-D-alanine ligase: C1O28_13610, C1O28_07750.
D-Glutamine => D-Glutamate. D-Glutamine + H2O <=> D-Glutamate + Ammonia (R01579, EC 3.5.1.2). Catalysed by phosphoribosylformylglycinamidine synthase subunit PurQ / glutaminase: C1O28_12515.
D-Glutamate => UDP-N-acetylmuramoyl-L-alanyl-D-glutamate. ATP + UDP-N-acetylmuramoyl-L-alanine + D-Glutamate <=> ADP + Orthophosphate + UDP-N-acetylmuramoyl-L-alanyl-D-glutamate (R02783, EC 6.3.2.9). Catalysed by UDP-N-acetylmuramoylalanine--D-glutamate ligase: C1O28_04870.
L-Glutamate <=> D-Glutamate (R00260, EC 5.1.1.3). Catalysed by glutamate racemase: C1O28_03605.
LL-2,6-Diaminoheptanedioate <=> meso-2,6-Diaminoheptanedioate (R02735, EC 5.1.1.7). Catalysed by diaminopimelate epimerase: C1O28_04215.
meso-2,6-Diaminoheptanedioate => L-Lysine. meso-2,6-Diaminoheptanedioate <=> L-Lysine + CO2 (R00451, EC 4.1.1.20). Catalysed by diaminopimelate decarboxylase: lysA (C1O28_08305).
